TRNA-queuosine biosynthesis in Blautia obeum

Class: tRNA modification. Proteins placed by automatic annotation (unreviewed entries).

Member: tRNA-guanosine(34) preQ1 transglycosylase (EC 2.4.2.29). Genes: tgt (ROSSTS7063_01109, A0A564SYL3)
  7-aminomethyl-7-carbaguanine + guanosine(34) in tRNA = 7-aminomethyl-7-carbaguanosine(34) in tRNA + guanine [RHEA:24104]
Member: S-adenosylmethionine:tRNA ribosyltransferase-isomerase (EC 2.4.99.17). Genes: queA (ROSSTS7063_01249, A0A564T3C2)
  7-aminomethyl-7-carbaguanosine(34) in tRNA + S-adenosyl-L-methionine = epoxyqueuosine(34) in tRNA + adenine + L-methionine + 2 H(+) [RHEA:32155]
Member: epoxyqueuosine reductase (EC 1.17.99.6). Genes: queH (ROSSTS7063_01134, A0A564SZD7)
  epoxyqueuosine(34) in tRNA + AH2 = queuosine(34) in tRNA + A + H2O [RHEA:32159]
